# Cell wall organisation > lignin > monolignol biosynthesis > cinnamoyl-CoA reductase (CCR)

Organism: Zea mays
Source: MapMan bin assignment (MapMan store resource 537)

Genes assigned to this bin (7):
LOC103634693, LOC542463, LOC100382657, LOC103634692, LOC100285564, LOC542735, LOC109946031

Identifier: 21.6.1.5
Parent bin: Cell wall organisation > lignin > monolignol biosynthesis
